MapMan bin: Lipid metabolism > phytosterol biosynthesis > phytosterol esterification > phospholipid:sterol acyltransferase
Species: Erigeron canadensis
Database: MapMan bin assignment (PLAZA 5.0)
Identifier: 5.5.4.1
Parent bin: Lipid metabolism > phytosterol biosynthesis > phytosterol esterification

Genes assigned to this bin (1):
- ECA236G4817
